A KEGG organism pathway
Organism: Companilactobacillus alimentarius (Prokaryotes > Bacteria > Bacilli > Companilactobacillus)
Genes are placed on KEGG's reference pathway by orthology. The organism may not use every step.

Reaction sequence 1 (genes listed for only part of it):
Step 1: 5-Phospho-alpha-D-ribose 1-diphosphate + L-Glutamine => 5-Phosphoribosylamine. 5-Phosphoribosylamine + Diphosphate + L-Glutamate <=> L-Glutamine + 5-Phospho-alpha-D-ribose 1-diphosphate + H2O (R01072, EC 2.4.2.14). Catalysed by amidophosphoribosyltransferase: LA20249_03890.
Step 2: 5-Phosphoribosylamine => 5'-Phosphoribosylglycinamide. Reaction R04144. No gene is listed for this step.
Step 3: 5'-Phosphoribosylglycinamide => 5'-Phosphoribosyl-N-formylglycinamide. 10-Formyltetrahydrofolate + 5'-Phosphoribosylglycinamide <=> Tetrahydrofolate + 5'-Phosphoribosyl-N-formylglycinamide (R04325, EC 2.1.2.2). Catalysed by phosphoribosylglycinamide formyltransferase 1: LA20249_03880.
Step 4: 5'-Phosphoribosyl-N-formylglycinamide => 2-(Formamido)-N1-(5'-phosphoribosyl)acetamidine. ATP + 5'-Phosphoribosyl-N-formylglycinamide + L-Glutamine + H2O <=> ADP + Orthophosphate + 2-(Formamido)-N1-(5'-phosphoribosyl)acetamidine + L-Glutamate (R04463, EC 6.3.5.3). Catalysed by phosphoribosylformylglycinamidine synthase subunit PurS: LA20249_03905; phosphoribosylformylglycinamidine synthase subunit PurQ / glutaminase: LA20249_03900; phosphoribosylformylglycinamidine synthase subunit PurL: LA20249_03895.
Step 5: 2-(Formamido)-N1-(5'-phosphoribosyl)acetamidine => Aminoimidazole ribotide. ATP + 2-(Formamido)-N1-(5'-phosphoribosyl)acetamidine <=> ADP + Orthophosphate + Aminoimidazole ribotide (R04208, EC 6.3.3.1). Catalysed by phosphoribosylformylglycinamidine cyclo-ligase: LA20249_03885.
Step 6: Aminoimidazole ribotide => 5-Carboxyamino-1-(5-phospho-D-ribosyl)imidazole. ATP + Aminoimidazole ribotide + HCO3- <=> ADP + Orthophosphate + 5-Carboxyamino-1-(5-phospho-D-ribosyl)imidazole (R07404, EC 6.3.4.18). Catalysed by 5-(carboxyamino)imidazole ribonucleotide synthase: LA20249_03915, LA20249_05875.
Step 7: 5-Carboxyamino-1-(5-phospho-D-ribosyl)imidazole <=> 1-(5-Phospho-D-ribosyl)-5-amino-4-imidazolecarboxylate (R07405, EC 5.4.99.18). Catalysed by 5-(carboxyamino)imidazole ribonucleotide mutase: LA20249_03920.
Step 8: 1-(5-Phospho-D-ribosyl)-5-amino-4-imidazolecarboxylate <=> 1-(5'-Phosphoribosyl)-5-amino-4-(N-succinocarboxamide)-imidazole. ATP + 1-(5-Phospho-D-ribosyl)-5-amino-4-imidazolecarboxylate + L-Aspartate <=> ADP + Orthophosphate + 1-(5'-Phosphoribosyl)-5-amino-4-(N-succinocarboxamide)-imidazole (R04591, EC 6.3.2.6). Catalysed by phosphoribosylaminoimidazole-succinocarboxamide synthase: LA20249_03910.
Step 9: 1-(5'-Phosphoribosyl)-5-amino-4-(N-succinocarboxamide)-imidazole <=> 1-(5'-Phosphoribosyl)-5-amino-4-imidazolecarboxamide. 1-(5'-Phosphoribosyl)-5-amino-4-(N-succinocarboxamide)-imidazole <=> Fumarate + 1-(5'-Phosphoribosyl)-5-amino-4-imidazolecarboxamide (R04559, EC 4.3.2.2). Catalysed by adenylosuccinate lyase: LA20249_05870.
Step 10: 1-(5'-Phosphoribosyl)-5-amino-4-imidazolecarboxamide => 1-(5'-Phosphoribosyl)-5-formamido-4-imidazolecarboxamide. 10-Formyltetrahydrofolate + 1-(5'-Phosphoribosyl)-5-amino-4-imidazolecarboxamide <=> Tetrahydrofolate + 1-(5'-Phosphoribosyl)-5-formamido-4-imidazolecarboxamide (R04560, EC 2.1.2.3). Catalysed by phosphoribosylaminoimidazolecarboxamide formyltransferase / IMP cyclohydrolase: LA20249_03875.
Step 11: 1-(5'-Phosphoribosyl)-5-formamido-4-imidazolecarboxamide <=> IMP. IMP + H2O <=> 1-(5'-Phosphoribosyl)-5-formamido-4-imidazolecarboxamide (R01127, EC 3.5.4.10). Catalysed by phosphoribosylaminoimidazolecarboxamide formyltransferase / IMP cyclohydrolase: LA20249_03875.

Reaction sequence 2 (genes listed for only part of it):
Step 1: IMP => Xanthosine 5'-phosphate. IMP + NAD+ + H2O <=> Xanthosine 5'-phosphate + NADH + H+ (R01130, EC 1.1.1.205). Catalysed by IMP dehydrogenase: LA20249_07915.
Step 2: Xanthosine 5'-phosphate => GMP. ATP + Xanthosine 5'-phosphate + Ammonia <=> AMP + Diphosphate + GMP (R01230, EC 6.3.5.2). Catalysed by GMP synthase (glutamine-hydrolysing): LA20249_08890. Alternatively: ATP + Xanthosine 5'-phosphate + L-Glutamine + H2O <=> AMP + Diphosphate + GMP + L-Glutamate (R01231, EC 6.3.5.2). Catalysed by GMP synthase (glutamine-hydrolysing): LA20249_08890.
Step 3: GMP <=> GDP. ATP + GMP <=> ADP + GDP (R00332, EC 2.7.4.8). Catalysed by guanylate kinase: LA20249_04075, LA20249_08515.
Step 4: GDP <=> GTP. Reaction R00330. No gene is listed for this step.

Reaction sequence 3 (genes listed for only part of it):
Step 1: IMP => N6-(1,2-Dicarboxyethyl)-AMP. GTP + IMP + L-Aspartate <=> GDP + Orthophosphate + N6-(1,2-Dicarboxyethyl)-AMP (R01135, EC 6.3.4.4). Catalysed by adenylosuccinate synthase: LA20249_08365.
Step 2: N6-(1,2-Dicarboxyethyl)-AMP => AMP. N6-(1,2-Dicarboxyethyl)-AMP <=> Fumarate + AMP (R01083, EC 4.3.2.2). Catalysed by adenylosuccinate lyase: LA20249_05870.
Step 3: AMP <=> ADP. ATP + AMP <=> 2 ADP (R00127, EC 2.7.4.3). Catalysed by adenylate kinase: LA20249_10610.
Step 4: ADP <=> ATP. Reaction R00331. No gene is listed for this step.

Further reactions:
  Guanine => Xanthine. Guanine + H2O <=> Xanthine + Ammonia (R01676, EC 3.5.4.3). Catalysed by guanine deaminase: LA20249_02020, LA20249_07940.
  D-Ribose 5-phosphate => 5-Phospho-alpha-D-ribose 1-diphosphate. ATP + D-Ribose 5-phosphate <=> AMP + 5-Phospho-alpha-D-ribose 1-diphosphate (R01049, EC 2.7.6.1). Catalysed by ribose-phosphate pyrophosphokinase: LA20249_06315, LA20249_06995.
  1-(5'-Phosphoribosyl)-5-amino-4-imidazolecarboxamide <=> 5-Amino-4-imidazolecarboxyamide. 1-(5'-Phosphoribosyl)-5-amino-4-imidazolecarboxamide + Diphosphate <=> 5-Amino-4-imidazolecarboxyamide + 5-Phospho-alpha-D-ribose 1-diphosphate (R04378, EC 2.4.2.7). Catalysed by adenine phosphoribosyltransferase: LA20249_03710.
  Hypoxanthine => IMP. IMP + Diphosphate <=> Hypoxanthine + 5-Phospho-alpha-D-ribose 1-diphosphate (R01132, EC 2.4.2.8). Catalysed by hypoxanthine phosphoribosyltransferase: LA20249_10410.
  dAMP <=> dADP. ATP + dAMP <=> ADP + dADP (R01547, EC 2.7.4.3). Catalysed by adenylate kinase: LA20249_10610.
  AMP <=> Adenine. AMP + Diphosphate <=> Adenine + 5-Phospho-alpha-D-ribose 1-diphosphate (R00190, EC 2.4.2.7). Catalysed by adenine phosphoribosyltransferase: LA20249_03710.
  Xanthine => Xanthosine 5'-phosphate. Xanthosine 5'-phosphate + Diphosphate <=> Xanthine + 5-Phospho-alpha-D-ribose 1-diphosphate (R02142, EC 2.4.2.22, 2.4.2.8). Catalysed by hypoxanthine phosphoribosyltransferase: LA20249_10410; xanthine phosphoribosyltransferase: LA20249_05880.
  P1,P4-Bis(5'-adenosyl)tetraphosphate => ADP. P1,P4-Bis(5'-adenosyl)tetraphosphate + H2O <=> 2 ADP (R00125, EC 3.6.1.41). Catalysed by bis(5'-nucleosyl)-tetraphosphatase (symmetrical): LA20249_04310.
  ADP => dADP. dADP + Thioredoxin disulfide + H2O <=> Thioredoxin + ADP (R02017, EC 1.17.4.1). Catalysed by ribonucleoside-diphosphate reductase alpha chain: LA20249_08490; ribonucleoside-diphosphate reductase beta chain: LA20249_08485.
  ATP => dATP. dATP + Thioredoxin disulfide + H2O <=> ATP + Thioredoxin (R02014, EC 1.17.4.2). Catalysed by ribonucleoside-triphosphate reductase (thioredoxin): LA20249_05270.
  GMP => IMP. IMP + Ammonia + NADP+ <=> GMP + NADPH + H+ (R01134, EC 1.7.1.7). Catalysed by GMP reductase: LA20249_04565.
  Guanine => GMP. GMP + Diphosphate <=> Guanine + 5-Phospho-alpha-D-ribose 1-diphosphate (R01229, EC 2.4.2.22, 2.4.2.8). Catalysed by hypoxanthine phosphoribosyltransferase: LA20249_10410; xanthine phosphoribosyltransferase: LA20249_05880.
  GDP => dGDP. dGDP + Thioredoxin disulfide + H2O <=> GDP + Thioredoxin (R02019, EC 1.17.4.1). Catalysed by ribonucleoside-diphosphate reductase alpha chain: LA20249_08490; ribonucleoside-diphosphate reductase beta chain: LA20249_08485.
  dGTP => dGMP. dGTP + H2O <=> dGMP + Diphosphate (R01855, EC 3.6.1.-). Catalysed by XTP/dITP diphosphohydrolase: LA20249_00145.
  dGMP <=> dGDP. ATP + dGMP <=> ADP + dGDP (R02090, EC 2.7.4.8). Catalysed by guanylate kinase: LA20249_04075, LA20249_08515.
  N6-Succino-2-amino-2'-deoxyadenylate => dZMP. N6-Succino-2-amino-2'-deoxyadenylate <=> dZMP + Fumarate (R12851, EC 4.3.2.2). Catalysed by adenylosuccinate lyase: LA20249_05870.
  dZMP => dZDP. dZMP + ATP <=> dZDP + ADP (R12852, EC 2.7.4.8). Catalysed by guanylate kinase: LA20249_04075, LA20249_08515.
  GTP => Guanosine 3'-diphosphate 5'-triphosphate. ATP + GTP <=> AMP + Guanosine 3'-diphosphate 5'-triphosphate (R00429, EC 2.7.6.5). Catalysed by GTP diphosphokinase / guanosine-3',5'-bis(diphosphate) 3'-diphosphatase: LA20249_03300; GTP pyrophosphokinase: LA20249_05195, LA20249_06720.
  Guanosine 3'-diphosphate 5'-triphosphate <=> Guanosine 3',5'-bis(diphosphate). Guanosine 3'-diphosphate 5'-triphosphate + H2O <=> Guanosine 3',5'-bis(diphosphate) + Orthophosphate (R03409, EC 3.6.1.11, 3.6.1.40). Catalysed by exopolyphosphatase / guanosine-5'-triphosphate,3'-diphosphate pyrophosphatase: LA20249_06380.
  Guanosine 3',5'-bis(diphosphate) <=> GDP. Guanosine 3',5'-bis(diphosphate) + H2O <=> GDP + Diphosphate (R00336, EC 3.1.7.2). Catalysed by GTP diphosphokinase / guanosine-3',5'-bis(diphosphate) 3'-diphosphatase: LA20249_03300.
  GTP => dGTP. dGTP + Thioredoxin disulfide + H2O <=> GTP + Thioredoxin (R02020, EC 1.17.4.2). Catalysed by ribonucleoside-triphosphate reductase (thioredoxin): LA20249_05270.
  ITP => IMP. ITP + H2O <=> IMP + Diphosphate (R00720, EC 3.6.1.66). Catalysed by XTP/dITP diphosphohydrolase: LA20249_00145.
  ADP-ribose => D-Ribose 5-phosphate. ADP-ribose + H2O <=> AMP + D-Ribose 5-phosphate (R01054, EC 3.6.1.13, 3.6.1.-). Catalysed by ADP-ribose diphosphatase: LA20249_01705.
  alpha-D-Ribose 1-phosphate <=> D-Ribose 5-phosphate (R01057, EC 5.4.2.2). Catalysed by phosphoglucomutase: LA20249_04990.
  XTP => Xanthosine 5'-phosphate. XTP + H2O <=> Xanthosine 5'-phosphate + Diphosphate (R02720, EC 3.6.1.66). Catalysed by XTP/dITP diphosphohydrolase: LA20249_00145.
  dITP => 2'-Deoxyinosine 5'-phosphate. dITP + H2O <=> 2'-Deoxyinosine 5'-phosphate + Diphosphate (R03531, EC 3.6.1.66). Catalysed by XTP/dITP diphosphohydrolase: LA20249_00145.
  2',3'-Cyclic AMP => 3'-AMP. 2',3'-Cyclic AMP + H2O <=> 3'-AMP (R03537, EC 3.1.4.16). Catalysed by 2',3'-cyclic-nucleotide 2'-phosphodiesterase: LA20249_00040.
  2',3'-Cyclic GMP => Guanosine 3'-phosphate. 2',3'-Cyclic GMP + H2O <=> Guanosine 3'-phosphate (R05135, EC 3.1.4.16). Catalysed by 2',3'-cyclic-nucleotide 2'-phosphodiesterase: LA20249_00040.

This pathway is Purine metabolism - Companilactobacillus alimentarius.
KEGG pathway lali00230
Class: Metabolism > Nucleotide metabolism

Modules complete in this genome:
  PRPP biosynthesis, ribose-5P => PRPP (M00005)
